Organism: Primorskyibacter flagellatus. Proteins placed by automatic annotation (unreviewed entries).

Sub-pathway: L-homocysteine from O-succinyl-L-homoserine
Step 1 of 1. Genes: metZ (SAMN06295998_10912, A0A1W2CSX0)
  O-succinyl-L-homoserine + hydrogen sulfide = L-homocysteine + succinate [RHEA:27826]

Sub-pathway: L-homoserine from L-aspartate
Step 1 of 3: aspartate kinase (EC 2.7.2.4). Genes: SAMN06295998_10996 (A0A1W2CVB5)
  L-aspartate + ATP = 4-phospho-L-aspartate + ADP [RHEA:23776]
Step 2 of 3: aspartate-semialdehyde dehydrogenase (EC 1.2.1.11). Genes: asd (SAMN06295998_102245, A0A1W1ZY87)
  L-aspartate 4-semialdehyde + phosphate + NADP(+) = 4-phospho-L-aspartate + NADPH + H(+) [RHEA:24284]

Sub-pathway: O-acetyl-L-homoserine from L-homoserine
Step 1 of 1: homoserine O-acetyltransferase (EC 2.3.1.31). Genes: metAA (SAMN06295998_101459, A0A1W1ZD34)
  L-homoserine + acetyl-CoA = O-acetyl-L-homoserine + CoA [RHEA:13701]

Not placed at a step:
Other members. Genes: SAMN06295998_103492 (A0A1W2B8Y5)

Pathway: L-methionine biosynthesis via de novo pathway (amino-acid biosynthesis) in Primorskyibacter flagellatus.
